One subsystem of KBase model GCF_001477625.1, a genome-scale metabolic model of Paucibacter sp. KCTC 42545: 3 reactions and 2 genes.
The model file names no subsystems; reactions are grouped by the subsystem or pathway that their identifiers have in BiGG, VMH, KEGG or MetaCyc, so a group may be only a fragment of its pathway.

reaction | equation | compartment | EC | gene rule | PMID
AMP,sulfite:thioredoxin-disulfide oxidoreductase(adenosine-5'-phosphosulfate-forming) | APS + trdrd => AMP + H+ + Sulfite + trdox | cytosol | 1.8.4.10 | AT984_RS13715 | -
hydrogen-sulfide:NADP+ oxidoreductase | 3 H2O + 3 NADP + H2S <=> 3 NADPH + 3 H+ + Sulfite | cytosol | 1.8.1.2, 1.8.2.2 | AT984_RS13705 | -
adenosine 3',5'-bisphosphate,sulfite:oxidized-thioredoxin oxidoreductase (3'-phosphoadenosine-5'-phosphosulfate -forming) | 3-phosphoadenylylsulfate + trdrd => Adenosine 3-5-bisphosphate + H+ + Sulfite + trdox | cytosol | 1.8.4.8 | AT984_RS13715 | -

Genes: AT984_RS13715, AT984_RS13705

Subsystem: Sulfur metabolism